Pyridoxine 5'-phosphate biosynthesis in Trinickia symbiotica

Class: Cofactor biosynthesis. Proteins placed by automatic annotation (unreviewed entries).

Sub-pathway: pyridoxine 5'-phosphate from D-erythrose 4-phosphate
Step 3 of 5: phosphoserine transaminase (EC 2.6.1.52). Genes: serC (C0Z20_16870, A0A2N7X271)
  O-phospho-L-serine + 2-oxoglutarate = 3-phosphooxypyruvate + L-glutamate [RHEA:14329]
  4-(phosphooxy)-L-threonine + 2-oxoglutarate = (R)-3-hydroxy-2-oxo-4-phosphooxybutanoate + L-glutamate [RHEA:16573]
Step 4 of 5: 4-hydroxythreonine-4-phosphate dehydrogenase (EC 1.1.1.262). Genes: pdxA (C0Z20_12785, A0A2N7X3L0)
  4-(phosphooxy)-L-threonine + NAD(+) = 3-amino-2-oxopropyl phosphate + CO2 + NADH [RHEA:32275]
Step 5 of 5: pyridoxine 5'-phosphate synthase (EC 2.6.99.2). Genes: pdxJ (C0Z20_17245, A0A2N7X246)
  3-amino-2-oxopropyl phosphate + 1-deoxy-D-xylulose 5-phosphate = pyridoxine 5'-phosphate + phosphate + 2 H2O + H(+) [RHEA:15265]
